Pathway: beta-Lactam resistance - Aurantimicrobium minutum
KEGG pathway amin01501
Organism: Aurantimicrobium minutum (Prokaryotes > Bacteria > Actinomycetota > Aurantimicrobium)
The steps and any description are KEGG's general ones. This genome's genes are matched to them by orthology.
Only part of this genome's gene assignments is listed here.
Class: Human Diseases > Drug resistance: antimicrobial

The beta-lactam antibiotics are the most widely used group of antibiotics, which exert their effect by interfering with the structural crosslinking of peptidoglycans in bacterial cell walls. Over the past decades, a rapid increase in the number of beta-lactam-resistant clinical isolates is observed. Bacterial resistance to beta-lactam antibiotics can be achieved by any of the following strategies: producing inactivating enzymes called beta-lactamases, altering the beta-lactam targets of penicillin-binding proteins (PBPs), reducing transport of beta-lactams into the periplasmic space via changes in porins, and using the mechanisms for exclusion of beta-lactams by way of efflux pumps. Resistance may result from intrinsic properties of organisms, through gene mutations, and through plasmid- and transposon-specified genes.

Interactions and regulation (reference wiring, genes placed by orthology)
- beta-Lactam antibiotics inhibits AUMI_13880 [ftsI].

Genes
- AUMI_16310: Glycosyl hydrolase, family 3 [K01207; EC 3.2.1.52]
- AUMI_13880: putative penicillin-binding protein [K03587; EC 3.4.16.4]
